Protein modification > glycosylation > N-linked glycosylation
Beta vulgaris, MapMan bin assignment (PLAZA 5.0)

Identifier: 18.1.1
Parent bin: Protein modification > glycosylation
Child terms with annotated genes: Protein modification > glycosylation > N-linked glycosylation > dolichol-phosphate biosynthesis (6); Protein modification > glycosylation > N-linked glycosylation > DPMS dolichol-phosphate-mannose synthase complex (3); Protein modification > glycosylation > N-linked glycosylation > dolichol-phosphate-glucose synthase (ALG5) (4); Protein modification > glycosylation > N-linked glycosylation > dolichol-phosphate-linked oligosaccharide precursor assembly (14); Protein modification > glycosylation > N-linked glycosylation > oligosaccharyl transferase (OST) complex (12); Protein modification > glycosylation > N-linked glycosylation > complex N-glycan maturation (11); Protein modification > glycosylation > N-linked glycosylation > paucimannosidic N-glycan formation (3)

Protein modification > glycosylation > N-linked glycosylation > dolichol-phosphate biosynthesis (6):
EL10Ac5g12570 EL10Ac7g15945 EL10Ac7g16159 EL10Ac9g21623 EL10Ac9g21742 EL10Ac9g22573

Protein modification > glycosylation > N-linked glycosylation > DPMS dolichol-phosphate-mannose synthase complex (3):
EL10Ac4g08397, EL10Ac5g12027, EL10Ac7g17901

Protein modification > glycosylation > N-linked glycosylation > dolichol-phosphate-glucose synthase (ALG5) (4):
EL10Ac3g06649, EL10Ac8g19589, EL10Ac2g04752, EL10Ac2g03543

Protein modification > glycosylation > N-linked glycosylation > dolichol-phosphate-linked oligosaccharide precursor assembly (14):
EL10Ac4g08353, EL10Ac9g22869, EL10Ac3g07158, EL10Ac2g04584, EL10Ac4g08334, EL10Ac7g16351, EL10Ac1g00745, EL10Ac7g17433, EL10Ac2g04497, EL10Ac2g04854, EL10Ac3g07255, EL10Ac4g09330, EL10Ac8g19918, EL10Ac1g00718

Protein modification > glycosylation > N-linked glycosylation > oligosaccharyl transferase (OST) complex (12):
EL10Ac1g00739, EL10Ac1g01896, EL10Ac1g02094, EL10Ac2g03256, EL10Ac5g11811, EL10Ac6g14893, EL10Ac8g18405, EL10Ac8g18952, EL10Ac8g19485, EL10Ac8g19999, EL10Ac9g21756, EL10As1g23076

Protein modification > glycosylation > N-linked glycosylation > complex N-glycan maturation (11):
EL10Ac1g00095, EL10Ac1g01043, EL10Ac2g04636, EL10Ac2g04664, EL10Ac4g07632, EL10Ac4g07633, EL10Ac6g13216, EL10Ac6g13480, EL10Ac8g18726, EL10Ac9g21529, EL10Ac9g21840

Protein modification > glycosylation > N-linked glycosylation > paucimannosidic N-glycan formation (3):
EL10Ac2g03457, EL10Ac2g04422, EL10Ac4g10043
